Isopentenyl diphosphate biosynthesis via DXP pathway in Hymenobacter nivis

Class: Isoprenoid biosynthesis. Proteins placed by automatic annotation (unreviewed entries).

Sub-pathway: isopentenyl diphosphate from 1-deoxy-D-xylulose 5-phosphate
Step 1 of 6: 1-deoxy-D-xylulose-5-phosphate reductoisomerase (EC 1.1.1.267). Genes: dxr (DDQ68_11065, A0A2Z3GHS5), dxr (EAH73_06560, A0A502GZ78)
  2-C-methyl-D-erythritol 4-phosphate + NADP(+) = 1-deoxy-D-xylulose 5-phosphate + NADPH + H(+) [RHEA:13717]
Step 2 of 6: 2-C-methyl-D-erythritol 4-phosphate cytidylyltransferase (EC 2.7.7.60). Genes: ispD (DDQ68_15580, A0A2Z3H379), ispD (EAH73_17945, A0A502GPL7)
  2-C-methyl-D-erythritol 4-phosphate + CTP + H(+) = 4-CDP-2-C-methyl-D-erythritol + diphosphate [RHEA:13429]
Step 3 of 6: 4-(cytidine 5'-diphospho)-2-C-methyl-D-erythritol kinase (EC 2.7.1.148). Genes: ispE (DDQ68_19860, A0A2Z3GZM5), ispE (EAH73_03650, A0A502HE98)
  4-CDP-2-C-methyl-D-erythritol + ATP = 4-CDP-2-C-methyl-D-erythritol 2-phosphate + ADP + H(+) [RHEA:18437]
Step 4 of 6: 2-C-methyl-D-erythritol 2,4-cyclodiphosphate synthase (EC 4.6.1.12). Genes: ispF (DDQ68_13950, A0A2Z3GWK6), ispF (EAH73_15010, A0A502GU51)
  4-CDP-2-C-methyl-D-erythritol 2-phosphate = 2-C-methyl-D-erythritol 2,4-cyclic diphosphate + CMP [RHEA:23864]
Step 5 of 6: (E)-4-hydroxy-3-methylbut-2-enyl-diphosphate synthase (flavodoxin) (EC 1.17.7.3); (E)-4-hydroxy-3-methylbut-2-enyl-diphosphate synthase (ferredoxin) (EC 1.17.7.1). Genes: ispG (DDQ68_02140, A0A2Z3GII6), ispG (EAH73_22450, A0A502G8H6)
  (2E)-4-hydroxy-3-methylbut-2-enyl diphosphate + oxidized [flavodoxin] + H2O + 2 H(+) = 2-C-methyl-D-erythritol 2,4-cyclic diphosphate + reduced [flavodoxin] [RHEA:43604]
  (2E)-4-hydroxy-3-methylbut-2-enyl diphosphate + 2 oxidized [2Fe-2S]-[ferredoxin] + H2O = 2-C-methyl-D-erythritol 2,4-cyclic diphosphate + 2 reduced [2Fe-2S]-[ferredoxin] + H(+) [RHEA:26119]
Step 6 of 6: 4-hydroxy-3-methylbut-2-enyl diphosphate reductase (EC 1.17.7.4). Genes: ispH (DDQ68_19470, A0A2Z3GM00)
  isopentenyl diphosphate + 2 oxidized [2Fe-2S]-[ferredoxin] + H2O = (2E)-4-hydroxy-3-methylbut-2-enyl diphosphate + 2 reduced [2Fe-2S]-[ferredoxin] + 2 H(+) [RHEA:24488]
  dimethylallyl diphosphate + 2 oxidized [2Fe-2S]-[ferredoxin] + H2O = (2E)-4-hydroxy-3-methylbut-2-enyl diphosphate + 2 reduced [2Fe-2S]-[ferredoxin] + 2 H(+) [RHEA:24825]
Step 6 of 6: 4-hydroxy-3-methylbut-2-enyl diphosphate reductase (EC 1.17.7.4). Genes: ispH (EAH73_04025, A0A502HFN5)
  dimethylallyl diphosphate + 2 oxidized [2Fe-2S]-[ferredoxin] + H2O = (2E)-4-hydroxy-3-methylbut-2-enyl diphosphate + 2 reduced [2Fe-2S]-[ferredoxin] + 2 H(+) [RHEA:24825]
  isopentenyl diphosphate + 2 oxidized [2Fe-2S]-[ferredoxin] + H2O = (2E)-4-hydroxy-3-methylbut-2-enyl diphosphate + 2 reduced [2Fe-2S]-[ferredoxin] + 2 H(+) [RHEA:24488]
